A KEGG organism pathway
Organism: Rousettus aegyptiacus (Egyptian rousette) (Eukaryotes > Animals > Mammals > Chiroptera)
The steps and any description are KEGG's general ones. This genome's genes are matched to them by orthology.

Genes:
  GET3 (107519453): ATPase ASNA1 [K01551; EC 7.3.2.7, 7.3.-.-]
  SRP14 (107514459): signal recognition particle subunit SRP14 [K03104]
  SRP19 (107512076): signal recognition particle subunit SRP19 [K03105]
  SRP54 (107514411): signal recognition particle 54 kDa protein [K03106; EC 3.6.5.4]
  SRP68 (107501402): signal recognition particle subunit SRP68 [K03107]
  SRP72 (107517720): signal recognition particle subunit SRP72 [K03108]
  SRP9 (107517099): signal recognition particle subunit SRP9 [K03109]
  OXA1L (107497997): YidC/Oxa1 family membrane protein insertase [K03217]
  SEC61G (107501318): protein transport protein Sec61 subunit gamma [K07342]
  SEC61B (107500591): protein transport protein Sec61 subunit beta [K09481]
  HSPA5 (107506635): endoplasmic reticulum chaperone BiP [K09490; EC 5.6.1.10]
  SEC63 (107518491): translocation protein SEC63 homolog [K09540]
  IMMP1L (107512010): mitochondrial inner membrane protease subunit 1 [K09647; EC 3.4.21.-]
  IMMP2L (107499319): mitochondrial inner membrane protease subunit 2 [K09648; EC 3.4.21.-]
  SEC61A1 (107503655): protein transport protein Sec61 subunit alpha [K10956]
  SEC61A2 (107504854): protein transport protein Sec61 subunit alpha [K10956]
  SEC62 (107512510): translocation protein SEC62 [K12275]
  SPCS1 (107498573): signal peptidase complex subunit 1 [K12946; EC 3.4.-.-]
  SPCS2 (107519155): signal peptidase complex subunit 2 [K12947; EC 3.4.-.-]
  SPCS3 (107521393): signal peptidase complex subunit 3 [K12948; EC 3.4.-.-]
  SEC11C (107506282): signal peptidase complex catalytic subunit SEC11C [K13280; EC 3.4.21.89]
  SEC11A (107514127): signal peptidase complex catalytic subunit SEC11A isoform X1 [K13280; EC 3.4.21.89]
  SRPRA (107507800): signal recognition particle receptor subunit alpha [K13431]
  SGTA (107520119): small glutamine-rich tetratricopeptide repeat-containing protein alpha isoform X1 [K16365]
  GET1 (107498541): guided entry of tail-anchored proteins factor 1 [K22384]
  GET4 (107497377): Golgi to ER traffic protein 4 homolog isoform X1 [K23387]
  UBL4A (107499521): ubiquitin-like protein 4A [K23388]
  UBL4B (107516121): ubiquitin-like protein 4B [K23388]
  BAG6 (107498460): large proline-rich protein BAG6 isoform X1 [K23390]
  TMEM208 (107520137): transmembrane protein 208 [K27164]

The pathway described above: Protein export - Rousettus aegyptiacus (Egyptian rousette)
KEGG pathway ray03060
Class: Genetic Information Processing > Folding, sorting and degradation

The protein export is the active transport of proteins from the cytoplasm to the exterior of the cell, or to the periplasmic compartment in Gram-negative bacteria. The sec dependent pathway is the general protein export system that transports newly synthesized proteins into or across the cell membrane. The translocation channel is formed from a conserved trimeric membrane protein complex, called the Sec61/SecY complex. The twin-arginine translocation (Tat) pathway is another protein transport system that transports folded proteins in bacteria, archaea, and chloroplasts. Many Tat systems comprise three functionally different membrane proteins, TatA, TatB, and TatC, but TatA and TatE seem to have overlapping functions, with TatA having by far the more important role.
